Organism: Phascolarctos cinereus. Proteins placed by automatic annotation (unreviewed entries).

Sub-pathway: XMP from IMP
Step 1 of 1: IMP dehydrogenase (EC 1.1.1.205). Genes: IMPDH2 (A0A6P5L8K9), IMPDH1 (A0A6P5LJZ3)
  IMP + NAD(+) + H2O = XMP + NADH + H(+) [RHEA:11708]

Pathway: XMP biosynthesis via de novo pathway (purine metabolism) in Phascolarctos cinereus.
